L-asparagine biosynthesis in Lonepinella koalarum

Class: Amino-acid biosynthesis. Proteins placed by automatic annotation (unreviewed entries).

Sub-pathway: L-asparagine from L-aspartate (ammonia route)
Step 1 of 1: aspartate--ammonia ligase (EC 6.3.1.1). Genes: asnA (EV692_0112, A0A4R1L4B8)
  L-aspartate + NH4(+) + ATP = L-asparagine + AMP + diphosphate + H(+) [RHEA:11372]
